# Protein modification > glycosylation > O-linked glycosylation > serine/threonine O-linked glycosylation > O-fucosyltransferase (SPY)

Organism: Helianthus annuus
Source: MapMan bin assignment (PLAZA 5.0)

Genes assigned to this bin (2):
- HanXRQChr05g0133061
- HanXRQChr06g0176131

Identifier: 18.1.2.2.1
Parent bin: Protein modification > glycosylation > O-linked glycosylation > serine/threonine O-linked glycosylation
